Organism: Trypanosoma theileri. Proteins placed by automatic annotation (unreviewed entries).

Member: tRNA 4-demethylwyosine synthase (AdoMet-dependent) (EC 4.1.3.44). Genes: TM35_000381370 (A0A1X0NJY5)
  N(1)-methylguanosine(37) in tRNA(Phe) + pyruvate + S-adenosyl-L-methionine = 4-demethylwyosine(37) in tRNA(Phe) + 5'-deoxyadenosine + L-methionine + CO2 + H2O [RHEA:36347]
Member: tRNA(Phe) {7-[3-amino-3-(methoxycarbonyl)propyl]wyosine(37)-N}-methoxycarbonyltransferase (EC 2.3.1.231); tRNA(Phe) [7-(3-amino-3-carboxypropyl)wyosine(37)-O]-methyltransferase (EC 2.1.1.290). Genes: TM35_000043890 (A0A1X0P5M0)
  7-[(3S)-(3-amino-3-methoxycarbonyl)propyl]wyosine(37) in tRNA(Phe) + S-adenosyl-L-methionine + CO2 = wybutosine(37) in tRNA(Phe) + S-adenosyl-L-homocysteine + 2 H(+) [RHEA:37119]
  7-[(3S)-3-amino-3-carboxypropyl]wyosine(37) in tRNA(Phe) + S-adenosyl-L-methionine = 7-[(3S)-(3-amino-3-methoxycarbonyl)propyl]wyosine(37) in tRNA(Phe) + S-adenosyl-L-homocysteine [RHEA:36903]

Pathway: wybutosine-tRNA(Phe) biosynthesis (trna modification) in Trypanosoma theileri.
